Phaseic acid biosynthesis

Organism: Phyllostachys edulis
Source: Plant Reactome R-PED-1119609; GO: phaseic acid biosynthetic process (GO:0010379)

Inferred computationally, by protein orthology, from the curated rice pathway; names of forms and residue numbers follow that pathway's proteins.

Parent pathway: Secondary metabolism

Steps:

Step 1: (+)-abscisic acid 8'-hydroxylase
Reaction: ABA + NADPH + H+ + O2 -> 8'-hydroxyabscisate + NADP+ + H2O
Location: cytosol
Enzyme or catalyst: Homologues of cytochrome P450 (LOC_OS02G47470.1), (+)-abscisic acid 8'-hydroxylase activity (EC 1.14.14.137)
Where:
  ABA = (+)-abscisate
  Homologues of cytochrome P450 (LOC_OS02G47470.1) = any of PH01000149G1190, PH01000931G0650, PH01000700G0300, PH01000559G0940

Genes (4): PH01000149G1190, PH01000559G0940, PH01000700G0300, PH01000931G0650